CDP-diacylglycerol biosynthesis in Neisseria gonorrhoeae FA 1090

Class: Phospholipid metabolism. Proteins placed by automatic annotation (unreviewed entries).

Sub-pathway: CDP-diacylglycerol from sn-glycerol 3-phosphate
Step 2 of 3: 1-acylglycerol-3-phosphate O-acyltransferase (EC 2.3.1.51). Genes: NGO_0611 (Q5F8Z8)
  a 1-acyl-sn-glycero-3-phosphate + an acyl-CoA = a 1,2-diacyl-sn-glycero-3-phosphate + CoA [RHEA:19709]
Step 3 of 3: phosphatidate cytidylyltransferase (EC 2.7.7.41). Genes: NGO_1798 (Q5F5X1)
  a 1,2-diacyl-sn-glycero-3-phosphate + CTP + H(+) = a CDP-1,2-diacyl-sn-glycerol + diphosphate [RHEA:16229]
